Tetrahydrofolate biosynthesis in Solibacillus isronensis B3W22

Class: Cofactor biosynthesis. Proteins placed by automatic annotation (unreviewed entries).

Sub-pathway: 2-amino-4-hydroxy-6-hydroxymethyl-7,8-dihydropteridine diphosphate from 7,8-dihydroneopterin triphosphate
Step 3 of 4: dihydroneopterin aldolase (EC 4.1.2.25). Genes: folB (B857_03388, K1KMN9)
  7,8-dihydroneopterin = 6-hydroxymethyl-7,8-dihydropterin + glycolaldehyde [RHEA:10540]
Step 4 of 4: 2-amino-4-hydroxy-6-hydroxymethyldihydropteridine diphosphokinase (EC 2.7.6.3). Genes: folK (B857_03387, K1KI97)
  6-hydroxymethyl-7,8-dihydropterin + ATP = (7,8-dihydropterin-6-yl)methyl diphosphate + AMP + H(+) [RHEA:11412]

Sub-pathway: 7,8-dihydrofolate from 2-amino-4-hydroxy-6-hydroxymethyl-7,8-dihydropteridine diphosphate and 4-aminobenzoate
Step 1 of 2: dihydropteroate synthase (EC 2.5.1.15). Genes: folP (B857_03389, K1KV87)
  (7,8-dihydropterin-6-yl)methyl diphosphate + 4-aminobenzoate = 7,8-dihydropteroate + diphosphate [RHEA:19949]

Sub-pathway: 5,6,7,8-tetrahydrofolate from 7,8-dihydrofolate
Step 1 of 1: dihydrofolate reductase (EC 1.5.1.3). Genes: dhfrIII (B857_02783, K1KX56)
  (6S)-5,6,7,8-tetrahydrofolate + NADP(+) = 7,8-dihydrofolate + NADPH + H(+) [RHEA:15009]
